Organism: Pisum sativum
Source: MapMan bin assignment (PLAZA 5.0)

Genes assigned to this bin (1):
- Psat6g145160

MapMan bin: Nucleotide metabolism > purines > ribonucleotide (RN) anabolism > aminoimidazole RN carboxylase
Identifier: 6.1.1.6
Parent bin: Nucleotide metabolism > purines > ribonucleotide (RN) anabolism
